# Multi-process regulation > calcium-dependent signalling > calcium sensor (CML)

Organism: Schrenkiella parvula
Source: MapMan bin assignment (PLAZA 5.0)

Genes assigned to this bin (65):
Sp7g24410 Sp3g28920 Sp3g18420 Sp5g10420 Sp1g16480 Sp7g12750 Sp1g37540 Sp5g11820 Sp6g38580 Sp7g04290 Sp1g19090 Sp5g17420 Sp5g11460 SpUn0647_0010 Sp1g33430 Sp3g21830 Sp5g05790 Sp6g08040 Sp1g16200 Sp3g30640 Sp5g29860 Sp3g02410 Sp7g08140 Sp4g25400 Sp4g13960
Sp5g21490 Sp3g02060 Sp6g25050 Sp1g10930 Sp4g08270 Sp6g26750 Sp5g21470 Sp5g05060 Sp3g02400 Sp1g27930 Sp1g16870 Sp7g34750 Sp6g03330 Sp1g23150 Sp7g09590 Sp2g14880 Sp1g04810 Sp6g26740 Sp3g06400 Sp3g08980 Sp5g31810 Sp7g18850 Sp6g04200 Sp3g08470 Sp4g24130
Sp4g23680 Sp6g23330 Sp4g04010 Sp3g20610 Sp6g31460 Sp5g03700 Sp3g02430 Sp5g10350 Sp7g20130 Sp3g08560 Sp3g00230 Sp4g23420 Sp4g10270 Sp7g04260 Sp5g31800

Identifier: 27.7.2
Parent bin: Multi-process regulation > calcium-dependent signalling
